A KEGG organism pathway
Organism: Paraburkholderia acidiphila (Prokaryotes > Bacteria > Betaproteobacteria > Paraburkholderia)
Genes are placed on KEGG's reference pathway by orthology. The organism may not use every step.

Reactions:
Malonyl-CoA + Acyl-carrier protein => Malonyl-[acyl-carrier protein]. Malonyl-CoA + Acyl-carrier protein <=> CoA + Malonyl-[acyl-carrier protein] (R01626, EC 2.3.1.39). Catalysed by [acyl-carrier-protein] S-malonyltransferase: fabD (FAZ97_09785).
Apo-[acyl-carrier protein] => Acyl-carrier protein. CoA + Apo-[acyl-carrier protein] <=> Adenosine 3',5'-bisphosphate + Acyl-carrier protein (R01625, EC 2.7.8.7). Catalysed by holo-[acyl-carrier protein] synthase: FAZ97_09705.

Other genes on the map:
acpP (FAZ97_09775): acyl carrier protein [K02078]
FAZ97_18875: acyl carrier protein [K02078]
FAZ97_18880: acyl carrier protein [K02078]
FAZ97_33825: acyl carrier protein [K02078]

This pathway is Mycolic acid biosynthesis - Paraburkholderia acidiphila.
KEGG pathway pacp00074
Class: Metabolism > Lipid metabolism

Mycolic acids are alpha-alkyl, beta-hydroxy long-chain fatty acids, which are essential components of the cell walls of mycobacteria and related bacteria such as Nocardia and Rhodococcus. The structures of mycolic acids are composed of a meromycolic chain and an alpha-branch. Functional groups and carbon chain lengths vary depending on the genus, species and strain levels of bacteria. Corynebacteria also synthesize mycolic acids, called corynomycolic acids, which are shorter and less modified than mycobacterial mycolic acids. In mycobacteria, the biosynthetic pathway starts with de novo synthesis and elongation of fatty acids by FAS I and FAS II, respectively. FAS II products undergo further elongation, desaturation and modification to produce meromycolic acids, while carboxylation of very-long-chain acyl-CoA further elongated by FAS I yields carboxyacyl-CoA (alpha-branch). Mycolic beta-ketoester formed by condensation of the activated meromycolic chain and the carboxylated acyl chain, upon reduction, leads to the mature mycolate, TMM (trehalose monomycolate). Mycolyltransferase (Ag85) then catalyzes the transfer of a mycolate from TMM to the cell wall arabinogalactan and to other TMMs to form mAGP and TDM (trehalose dimycolate), respectively.
